Organism: Dictyostelium discoideum

Inferred computationally, by protein orthology, from the curated human pathway; names of forms and residue numbers follow that pathway's proteins.

Steps:

(1) Binding of ERp57
unfolded protein:(Glc)1 (GlcNAc)2 (Man)9 (Asn)1:chaperone + pdi2 → unfolded protein:(Glc)1 (GlcNAc)2 (Man)9 (Asn)1:chaperone:ERp57
Compartment: endoplasmic reticulum lumen
Where:
  unfolded protein:(Glc)1 (GlcNAc)2 (Man)9 (Asn)1:chaperone = complex of unfolded protein:(Glc)1 (GlcNAc)2 (Man)9 (Asn)1, CALR,CANX
  unfolded protein:(Glc)1 (GlcNAc)2 (Man)9 (Asn)1 = complex of Ghost homologue of unfolded protein, (Glc)1 (GlcNAc)2 (Man)9
  (Glc)1 (GlcNAc)2 (Man)9 = N-{alpha-Glc-(1->3)-alpha-Man-(1->2)-alpha-Man-(1->2)-alpha-Man-(1->3)-[alpha-Man-(1->2)-alpha-Man-(1->3)-[alpha-Man-(1->2)-alpha-Man-(1->6)]-alpha-Man-(1->6)]-beta-Man-(1->4)-beta-GlcNAc-(1->4)-beta-GlcNAc}-L-Asn residue
  CALR,CANX = any of cnxA, CALR (crtA)
  unfolded protein:(Glc)1 (GlcNAc)2 (Man)9 (Asn)1:chaperone:ERp57 = complex of unfolded protein:(Glc)1 (GlcNAc)2 (Man)9 (Asn)1:chaperone, pdi2
PMID: 16940051

Members (sub-pathways included) (11): cnxA, crtA, pdi2, ubqB, ubqD, ubqF, ubqG, ubqH, ubqI, ubqJ, ubqO

Name of the pathway: Calnexin/calreticulin cycle
Reactome R-DDI-901042

Parent pathway: N-glycan trimming in the ER and Calnexin/Calreticulin cycle
Child pathways:
- ER Quality Control Compartment (ERQC)

PMID: 18303019, 27413183